Pathway: Starch and sucrose metabolism - Rhodamnia argentea (silver malletwood)
KEGG pathway rarg00500
Organism: Rhodamnia argentea (silver malletwood) (Eukaryotes > Plants > Eudicots > Myrtle family)
The steps and any description are KEGG's general ones. This genome's genes are matched to them by orthology.
Class: Metabolism > Carbohydrate metabolism

Glycogen biosynthesis, glucose-1P => glycogen/starch (module M00854, complete in this genome)
1) D-Glucose 1-phosphate => UDP-glucose. UTP + D-Glucose 1-phosphate <=> Diphosphate + UDP-glucose (R00289, EC 2.7.7.9). Catalysed by UTP--glucose-1-phosphate uridylyltransferase: 115734167, 115755555.
2) UDP-glucose => Amylose. UDP-glucose + Amylose <=> UDP + Amylose (R00292, EC 2.4.1.242). Catalysed by granule-bound starch synthase: 115742295, 115748047.
3) From the substrate of step 1: D-Glucose 1-phosphate => ADP-glucose. ATP + D-Glucose 1-phosphate <=> Diphosphate + ADP-glucose (R00948, EC 2.7.7.27). Catalysed by glucose-1-phosphate adenylyltransferase: 115735678, 115738537, 115739275, 115744865, 115752468, 115756246.
4) ADP-glucose => Amylose. ADP-glucose + Amylose <=> ADP + Amylose (R02421, EC 2.4.1.21, 2.4.1.242). Catalysed by starch synthase: 115730785, 115730787, 115742873, 115749645, 115752871, 115753815, 115754256; granule-bound starch synthase: 115742295, 115748047.
5) Amylose <=> Starch (R02110, EC 2.4.1.18). Catalysed by 1,4-alpha-glucan branching enzyme: 115736977, 115738642, 115742277.

Glycogen degradation, glycogen => glucose-6P (module M00855, partly present)
1) Starch => D-Glucose 1-phosphate. Starch + Orthophosphate <=> Amylose + D-Glucose 1-phosphate (R02111, EC 2.4.1.1). Catalysed by glycogen phosphorylase: 115745932, 115752886, 115756239; 4-alpha-glucanotransferase: 115737716, 115744040.
2) D-Glucose 1-phosphate <=> D-Glucose 6-phosphate (R08639, EC 5.4.2.2). Catalysed by phosphoglucomutase: 115739958, 115742883, 115755323.

Further reactions
  Starch => Maltodextrin. Starch + n H2O <=> (n+1) Maltodextrin (R11261, EC 3.2.1.68). Catalysed by isoamylase: 115731172, 115739636, 115754622.
  D-Glucose => D-Glucose 6-phosphate. ATP + D-Glucose <=> ADP + D-Glucose 6-phosphate (R00299, EC 2.7.1.1). Catalysed by hexokinase: 115734177, 115735377, 115738780, 115740589, 115749111.
  alpha,alpha-Trehalose => D-Glucose. alpha,alpha-Trehalose + H2O <=> 2 D-Glucose (R00010, EC 3.2.1.28). Catalysed by alpha,alpha-trehalase: 115748065, 115748067.
  D-Glucose 6-phosphate <=> D-Fructose 6-phosphate (R00771, EC 5.3.1.9). Catalysed by glucose-6-phosphate isomerase: 115739497, 115751624.
  UDP-glucose + D-Glucose 6-phosphate => alpha,alpha'-Trehalose 6-phosphate. UDP-glucose + alpha-D-Glucose 6-phosphate <=> UDP + alpha,alpha'-Trehalose 6-phosphate (R02737, EC 2.4.1.15). Catalysed by trehalose 6-phosphate synthase/phosphatase: 115733417, 115734486, 115737273, 115741519, 115743108, 115744572, 115752977, 115756708.
  alpha,alpha'-Trehalose 6-phosphate => alpha,alpha-Trehalose. alpha,alpha'-Trehalose 6-phosphate + H2O <=> alpha,alpha-Trehalose + Orthophosphate (R02778, EC 3.1.3.12). Catalysed by trehalose 6-phosphate phosphatase: 115737117, 115742658, 115744091, 115744864, 115744893, 115746491, 115748643, 115748970, 115751478; trehalose 6-phosphate synthase/phosphatase: 115733417, 115734486, 115737273, 115741519, 115743108, 115744572, 115752977, 115756708.
  Cellobiose => D-Glucose. Cellobiose + H2O <=> 2 D-Glucose (R00306, EC 3.2.1.21). Catalysed by beta-glucosidase: 115727555, 115733310, 115734440, 115735295, 115738230, 115738231, 115742382, 115748361, 115749611, 115753108, 115753773, 125315650, 125315654, 125315655; beta-glucosidase: 115732619, 115735263, 115735436, 115735456, 115745922, 115749695; beta-glucosidase: 115727730, 115727731, 115729700, 115742432, 115743380, 115745380, 125312674, 125312675.
  Cellulose => Cellodextrin. Cellulose + H2O <=> Cellulose + Cellodextrin (R11307, EC 3.2.1.4). Catalysed by endoglucanase: 115729092, 115735664, 115736137, 115736450, 115736799, 115738245, 115739314, 115740865, 115740900, 115741001, 115742057, 115742790, 115750151, 115754683, 115757064, 115757549.
  Cellodextrin => Cellobiose + D-Glucose. Cellodextrin + (n-2) H2O <=> (n-2) D-Glucose + Cellobiose (R02887, EC 3.2.1.21). Catalysed by beta-glucosidase: 115727555, 115733310, 115734440, 115735295, 115738230, 115738231, 115742382, 115748361, 115749611, 115753108, 115753773, 125315650, 125315654, 125315655; beta-glucosidase: 115732619, 115735263, 115735436, 115735456, 115745922, 115749695; beta-glucosidase: 115727730, 115727731, 115729700, 115742432, 115743380, 115745380, 125312674, 125312675.
  Cellodextrin <=> Cellobiose (R11308, EC 3.2.1.4). Catalysed by endoglucanase: 115729092, 115735664, 115736137, 115736450, 115736799, 115738245, 115739314, 115740865, 115740900, 115741001, 115742057, 115742790, 115750151, 115754683, 115757064, 115757549.
  ADP-glucose => D-Glucose 1-phosphate. ADP-glucose + H2O <=> AMP + D-Glucose 1-phosphate (R00951, EC 3.6.1.21). Catalysed by ADP-sugar diphosphatase: 115731914, 115746444.
  Starch <=> Dextrin + Maltose (R02112, EC 3.2.1.1, 3.2.1.2). Catalysed by alpha-amylase: 115725790, 115747921, 115750462; beta-amylase: 115743094, 115743095, 115743206, 115748068, 115752351, 115757184.
  Maltose => D-Glucose. Maltose + H2O <=> 2 D-Glucose (R00028, EC 3.2.1.20). Catalysed by alpha-glucosidase: 115728059, 115754329.
  Maltose => D-Glucose + Amylose. Amylose + n D-Glucose <=> n Maltose (R05196, EC 2.4.1.25). Catalysed by 4-alpha-glucanotransferase: 115737716, 115744040.
  Maltodextrin => Maltose. Maltodextrin + H2O <=> Maltose (R11262, EC 3.2.1.1, 3.2.1.2). Catalysed by alpha-amylase: 115725790, 115747921, 115750462; beta-amylase: 115743094, 115743095, 115743206, 115748068, 115752351, 115757184.
  UDP-glucose => D-Glucose 1-phosphate. UDP-glucose + H2O <=> UMP + D-Glucose 1-phosphate (R00287, EC 3.6.1.9). Catalysed by ectonucleotide pyrophosphatase/phosphodiesterase family member 1/3: 115749206.
  UDP-glucose => Sucrose 6'-phosphate. UDP-glucose + D-Fructose 6-phosphate <=> UDP + Sucrose 6'-phosphate (R00766, EC 2.4.1.14). Catalysed by sucrose-phosphate synthase: 115728649, 115738538, 115743402, 115753989.
  Sucrose 6'-phosphate => Sucrose. Sucrose 6'-phosphate + H2O <=> Sucrose + Orthophosphate (R00805, EC 3.1.3.24). Catalysed by sucrose-6-phosphatase: 115726668, 115749732.
  Sucrose => D-Glucose + D-Fructose. Sucrose + H2O <=> D-Fructose + D-Glucose (R00801, EC 3.2.1.20, 3.2.1.26). Catalysed by alpha-glucosidase: 115728059, 115754329; beta-fructofuranosidase: 115732732, 115736998, 115737579, 115737582, 115742654, 115753929.
  D-Fructose => D-Fructose 6-phosphate. ATP + D-Fructose <=> ADP + D-Fructose 6-phosphate (R00760, EC 2.7.1.1, 2.7.1.4). Catalysed by hexokinase: 115734177, 115735377, 115738780, 115740589, 115749111; fructokinase: 115739088, 115742621, 115743412, 115745990.
  D-Fructose + UDP-glucose => Sucrose. UDP-glucose + D-Fructose <=> UDP + Sucrose (R00806, EC 2.4.1.13). Catalysed by sucrose synthase: 115734872, 115740980, 115745359, 115746688, 115750150.
  Sucrose 6-phosphate => D-Fructose + D-Glucose 6-phosphate. Sucrose 6-phosphate + H2O <=> D-Fructose + D-Glucose 6-phosphate (R03921, EC 3.2.1.26). Catalysed by beta-fructofuranosidase: 115732732, 115736998, 115737579, 115737582, 115742654, 115753929.
  1,3-beta-D-Glucan => D-Glucose. 1,3-beta-D-Glucan + H2O <=> D-Glucose + 1,3-beta-D-Glucan (R00308, EC 3.2.1.39). Catalysed by glucan endo-1,3-beta-glucosidase 1/2/3: 115725909, 115726051, 115740005, 115742955; glucan endo-1,3-beta-glucosidase 4: 115753226; glucan endo-1,3-beta-glucosidase 5/6: 115749626, 115749637.
  beta-D-Glucoside => D-Glucose. beta-D-Glucoside + H2O <=> D-Glucose + ROH (R03527, EC 3.2.1.21). Catalysed by beta-glucosidase: 115727555, 115733310, 115734440, 115735295, 115738230, 115738231, 115742382, 115748361, 115749611, 115753108, 115753773, 125315650, 125315654, 125315655; beta-glucosidase: 115732619, 115735263, 115735436, 115735456, 115745922, 115749695; beta-glucosidase: 115727730, 115727731, 115729700, 115742432, 115743380, 115745380, 125312674, 125312675.

Modules complete in this genome
  Glycogen biosynthesis, glucose-1P => glycogen/starch (M00854)
